L-homocysteine biosynthesis in Micromonospora halophytica

Class: Amino-acid biosynthesis. Proteins placed by automatic annotation (unreviewed entries).

Sub-pathway: L-homocysteine from S-adenosyl-L-homocysteine
Step 1 of 1: adenosylhomocysteinase (EC 3.13.2.1). Genes: ahcY (GA0070560_103350, A0A1C5H9V9)
  S-adenosyl-L-homocysteine + H2O = L-homocysteine + adenosine [RHEA:21708]
